PHAs Metabolism in Legionella longbeachae NSW150
Subsystem of EMBL GEMs Legionella longbeachae NSW150, a genome-scale metabolic model of Legionella longbeachae NSW150. It holds 24 reactions and 2 genes.
The model file names no subsystems; reactions are grouped by the subsystem or pathway that their identifiers have in BiGG, VMH, KEGG or MetaCyc, so a group may be only a fragment of its pathway.

- (R)-3-Hydroxydecanoyl-[acyl-carrier protein] + CoA <=> Acyl carrier protein + (R)-Hydroxydecanoyl-CoA in the cytosol. 3 Hydroxyacyl ACPCoA Transacylase, no gene assigned.
- (R)-3-Hydroxydodecanoyl-[acyl-carrier protein] + CoA <=> Acyl carrier protein + (R)-3-Hydroxydodecanoyl-CoA in the cytosol. 3 Hydroxyacyl ACPCoA Transacylase, no gene assigned.
- (R)-3-Hydroxytetradecanoyl-[acyl-carrier protein] + CoA <=> Acyl carrier protein + (R)-3-hydroxytetradecanoyl-coa in the cytosol. 3 Hydroxyacyl ACPCoA Transacylase, no gene assigned.
- (R)-3-Hydroxyhexanoyl-[acyl-carrier protein] + CoA <=> Acyl carrier protein + (R)-Hydroxyhexanoyl-CoA in the cytosol. 3 Hydroxyacyl ACPCoA Transacylase, no gene assigned.
- (R)-3-Hydroxyoctanoyl-[acyl-carrier protein] + CoA <=> Acyl carrier protein + (R)-Hydroxyoctanoyl-CoA in the cytosol. 3 Hydroxyacyl ACPCoA Transacylase, no gene assigned.
- (R)-Hydroxyoctanoyl-CoA + Medium-chain length Polyhydroxyalkanoate growing. => CoA + C8:0-Medium-chain length Polyhydroxyalkanoate. in the cytosol. PHAPC80, encoded by LLO_RS13835.
- CoA + C8:0-Medium-chain length Polyhydroxyalkanoate. => (R)-Hydroxyoctanoyl-CoA + Medium-chain length Polyhydroxyalkanoate growing. in the cytosol. DPHAPC80, no gene assigned.
- 3-Oxooctanoyl-CoA + H+ + NADPH <=> NADP+ + (R)-Hydroxyoctanoyl-CoA in the cytosol. 3R  3 Hydroxyacyl CoANADP oxidoreductase (EC 1.1.1.36), encoded by fabG.
- (R)-Hydroxydecanoyl-CoA + Medium-chain length Polyhydroxyalkanoate growing. => CoA + C10:0-Medium-chain length Polyhydroxyalkanoate. in the cytosol. PHAPC100, encoded by LLO_RS13835.
- CoA + C10:0-Medium-chain length Polyhydroxyalkanoate. => (R)-Hydroxydecanoyl-CoA + Medium-chain length Polyhydroxyalkanoate growing. in the cytosol. DPHAPC100, no gene assigned.
- 3-Oxodecanoyl-CoA + H+ + NADPH <=> NADP+ + (R)-Hydroxydecanoyl-CoA in the cytosol. 3R  3 Hydroxyacyl CoANADP oxidoreductase (EC 1.1.1.36), encoded by fabG.
- (R)-3-Hydroxydodecanoyl-CoA + Medium-chain length Polyhydroxyalkanoate growing. => CoA + C12:0-Medium-chain length Polyhydroxyalkanoate. in the cytosol. PHAPC120, encoded by LLO_RS13835.
- CoA + C12:0-Medium-chain length Polyhydroxyalkanoate. => (R)-3-Hydroxydodecanoyl-CoA + Medium-chain length Polyhydroxyalkanoate growing. in the cytosol. DPHAPC120, no gene assigned.
- 3-Oxododecanoyl-CoA + H+ + NADPH <=> NADP+ + (R)-3-Hydroxydodecanoyl-CoA in the cytosol. R  Hydroxyacyl CoANADP oxidoreductase, encoded by fabG.
- (R)-Hydroxydodecanoyl-5-en-CoA + Medium-chain length Polyhydroxyalkanoate growing. => CoA + C12:1-Medium-chain length Polyhydroxyalkanoate. in the cytosol. PHAPC121, encoded by LLO_RS13835.
- CoA + C12:1-Medium-chain length Polyhydroxyalkanoate. => (R)-Hydroxydodecanoyl-5-en-CoA + Medium-chain length Polyhydroxyalkanoate growing. in the cytosol. DPHAPC121, no gene assigned.
- (R)-3-hydroxytetradecanoyl-coa + Medium-chain length Polyhydroxyalkanoate growing. => CoA + C14:0-Medium-chain length Polyhydroxyalkanoate. in the cytosol. PHAPC140, encoded by LLO_RS13835.
- CoA + C14:0-Medium-chain length Polyhydroxyalkanoate. => (R)-3-hydroxytetradecanoyl-coa + Medium-chain length Polyhydroxyalkanoate growing. in the cytosol. DPHAPC140, no gene assigned.
- 3-Oxotetradecanoyl-CoA + H+ + NADPH <=> NADP+ + (R)-3-hydroxytetradecanoyl-coa in the cytosol. 3R  3 Hydroxyacyl CoANADP oxidoreductase (EC 1.1.1.36), encoded by fabG.
- (R)-3-hydroxy-cis-myristol-7-eoyl-CoA + Medium-chain length Polyhydroxyalkanoate growing. => CoA + C14:1-Medium-chain length Polyhydroxyalkanoate. in the cytosol. PHAPC141, encoded by LLO_RS13835.
- CoA + C14:1-Medium-chain length Polyhydroxyalkanoate. => (R)-3-hydroxy-cis-myristol-7-eoyl-CoA + Medium-chain length Polyhydroxyalkanoate growing. in the cytosol. DPHAPC141, no gene assigned.
- (R)-Hydroxyhexanoyl-CoA + Medium-chain length Polyhydroxyalkanoate growing. => CoA + C6:0-Medium-chain length Polyhydroxyalkanoate in the cytosol. PHAPC60, encoded by LLO_RS13835.
- CoA + C6:0-Medium-chain length Polyhydroxyalkanoate => (R)-Hydroxyhexanoyl-CoA + Medium-chain length Polyhydroxyalkanoate growing. in the cytosol. DPHAPC60, no gene assigned.
- 3-Oxohexanoyl-CoA + H+ + NADPH <=> NADP+ + (R)-Hydroxyhexanoyl-CoA in the cytosol. 3R  3 Hydroxyacyl CoANADP oxidoreductase (EC 1.1.1.36), encoded by fabG.